Organism: Manihot esculenta
Source: MapMan bin assignment (MapMan store resource 540)

Genes assigned to this bin (2):
- LOC110605496 (50S ribosomal protein HLP, mitochondrial)
- LOC110618155 (50S ribosomal protein HLP, mitochondrial)

MapMan bin: Protein biosynthesis > organelle machinery > mitochondrial ribosome biogenesis > large ribosomal subunit proteome > component uL14m
Identifier: 17.6.1.2.12
Parent bin: Protein biosynthesis > organelle machinery > mitochondrial ribosome biogenesis > large ribosomal subunit proteome
